A KEGG organism pathway
Organism: Thermoanaerobacterium saccharolyticum (Prokaryotes > Bacteria > Clostridia > Thermoanaerobacterium)
The steps and any description are KEGG's general ones. This genome's genes are matched to them by orthology.

Reactions
UDP-N-acetyl-alpha-D-glucosamine => UDP-N-acetyl-3-(1-carboxyvinyl)-D-glucosamine. Phosphoenolpyruvate + UDP-N-acetyl-alpha-D-glucosamine <=> UDP-N-acetyl-3-(1-carboxyvinyl)-D-glucosamine + Orthophosphate (R00660, EC 2.5.1.7). Catalysed by UDP-N-acetylglucosamine 1-carboxyvinyltransferase: Tsac_0438, Tsac_0311, Tsac_1570.
UDP-N-acetyl-3-(1-carboxyvinyl)-D-glucosamine => UDP-N-acetylmuramate. UDP-N-acetylmuramate + NAD+ <=> UDP-N-acetyl-3-(1-carboxyvinyl)-D-glucosamine + NADH + H+ (R03191, EC 1.3.1.98). Catalysed by UDP-N-acetylmuramate dehydrogenase: Tsac_1337.
UDP-N-acetylmuramate => UDP-N-acetylmuramoyl-L-alanine. ATP + UDP-N-acetylmuramate + L-Alanine <=> ADP + Orthophosphate + UDP-N-acetylmuramoyl-L-alanine (R03193, EC 6.3.2.8). Catalysed by UDP-N-acetylmuramate--alanine ligase: Tsac_0732.
UDP-N-acetylmuramoyl-L-alanine => UDP-N-acetylmuramoyl-L-alanyl-D-glutamate. ATP + UDP-N-acetylmuramoyl-L-alanine + D-Glutamate <=> ADP + Orthophosphate + UDP-N-acetylmuramoyl-L-alanyl-D-glutamate (R02783, EC 6.3.2.9). Catalysed by UDP-N-acetylmuramoylalanine--D-glutamate ligase: Tsac_1567.
UDP-N-acetylmuramoyl-L-alanyl-gamma-D-glutamyl-L-lysine + D-Alanyl-D-alanine => UDPMurNAc(oyl-L-Ala-D-gamma-Glu-L-Lys-D-Ala-D-Ala). ATP + UDP-N-acetylmuramoyl-L-alanyl-gamma-D-glutamyl-L-lysine + D-Alanyl-D-alanine <=> ADP + Orthophosphate + UDPMurNAc(oyl-L-Ala-D-gamma-Glu-L-Lys-D-Ala-D-Ala) (R04573, EC 6.3.2.10). Catalysed by UDP-N-acetylmuramoyl-tripeptide--D-alanyl-D-alanine ligase: Tsac_1565.
UDPMurNAc(oyl-L-Ala-D-gamma-Glu-L-Lys-D-Ala-D-Ala) + di-trans,poly-cis-Undecaprenyl phosphate => MurAc(oyl-L-Ala-D-gamma-Glu-L-Lys-D-Ala-D-Ala)-diphospho-undecaprenol. UDPMurNAc(oyl-L-Ala-D-gamma-Glu-L-Lys-D-Ala-D-Ala) + di-trans,poly-cis-Undecaprenyl phosphate <=> UMP + MurAc(oyl-L-Ala-D-gamma-Glu-L-Lys-D-Ala-D-Ala)-diphospho-undecaprenol (R05629, EC 2.7.8.13). Catalysed by phospho-N-acetylmuramoyl-pentapeptide-transferase: Tsac_1566.
MurAc(oyl-L-Ala-D-gamma-Glu-L-Lys-D-Ala-D-Ala)-diphospho-undecaprenol => Undecaprenyl-diphospho-N-acetylmuramoyl-(N-acetylglucosamine)-L-alanyl-gamma-D-glutamyl-L-lysyl-D-alanyl-D-alanine. MurAc(oyl-L-Ala-D-gamma-Glu-L-Lys-D-Ala-D-Ala)-diphospho-undecaprenol + UDP-N-acetyl-alpha-D-glucosamine <=> Undecaprenyl-diphospho-N-acetylmuramoyl-(N-acetylglucosamine)-L-alanyl-gamma-D-glutamyl-L-lysyl-D-alanyl-D-alanine + UDP (R05662, EC 2.4.1.227). Catalysed by UDP-N-acetylglucosamine--N-acetylmuramyl-(pentapeptide) pyrophosphoryl-undecaprenol N-acetylglucosamine transferase: Tsac_1569.
Undecaprenyl-diphospho-N-acetylmuramoyl-(N-acetylglucosamine)-L-alanyl-gamma-D-glutamyl-L-lysyl-D-alanyl-D-alanine => Undecaprenyl-diphospho-N-acetylmuramoyl-(N-acetylglucosamine)-L-alanyl-D-isoglutaminyl-L-lysyl-D-alanyl-D-alanine. ATP + Undecaprenyl-diphospho-N-acetylmuramoyl-(N-acetylglucosamine)-L-alanyl-gamma-D-glutamyl-L-lysyl-D-alanyl-D-alanine + Ammonia <=> ADP + Orthophosphate + Undecaprenyl-diphospho-N-acetylmuramoyl-(N-acetylglucosamine)-L-alanyl-D-isoglutaminyl-L-lysyl-D-alanyl-D-alanine (R05030, EC 6.3.5.13). Catalysed by lipid II isoglutaminyl synthase (glutamine-hydrolysing): Tsac_0557; lipid II isoglutaminyl synthase (glutamine-hydrolysing): Tsac_0558.
UDP-N-acetylmuramoyl-L-alanyl-D-glutamate => UDP-N-acetylmuramoyl-L-alanyl-gamma-D-glutamyl-meso-2,6-diaminopimelate. ATP + UDP-N-acetylmuramoyl-L-alanyl-D-glutamate + meso-2,6-Diaminoheptanedioate <=> ADP + Orthophosphate + UDP-N-acetylmuramoyl-L-alanyl-gamma-D-glutamyl-meso-2,6-diaminopimelate (R02788, EC 6.3.2.13). Catalysed by UDP-N-acetylmuramoyl-L-alanyl-D-glutamate--2,6-diaminopimelate ligase: Tsac_1564.
UDP-N-acetylmuramoyl-L-alanyl-gamma-D-glutamyl-meso-2,6-diaminopimelate + D-Alanyl-D-alanine => UDP-N-acetylmuramoyl-L-alanyl-D-glutamyl-6-carboxy-L-lysyl-D-alanyl-D-alanine. ATP + UDP-N-acetylmuramoyl-L-alanyl-gamma-D-glutamyl-meso-2,6-diaminopimelate + D-Alanyl-D-alanine <=> ADP + Orthophosphate + UDP-N-acetylmuramoyl-L-alanyl-D-glutamyl-6-carboxy-L-lysyl-D-alanyl-D-alanine (R04617, EC 6.3.2.10). Catalysed by UDP-N-acetylmuramoyl-tripeptide--D-alanyl-D-alanine ligase: Tsac_1565.
UDP-N-acetylmuramoyl-L-alanyl-D-glutamyl-6-carboxy-L-lysyl-D-alanyl-D-alanine + di-trans,poly-cis-Undecaprenyl phosphate => Undecaprenyl-diphospho-N-acetylmuramoyl-L-alanyl-D-glutamyl-meso-2,6-diaminopimeloyl-D-alanyl-D-alanine. UDP-N-acetylmuramoyl-L-alanyl-D-glutamyl-6-carboxy-L-lysyl-D-alanyl-D-alanine + di-trans,poly-cis-Undecaprenyl phosphate <=> UMP + Undecaprenyl-diphospho-N-acetylmuramoyl-L-alanyl-D-glutamyl-meso-2,6-diaminopimeloyl-D-alanyl-D-alanine (R05630, EC 2.7.8.13). Catalysed by phospho-N-acetylmuramoyl-pentapeptide-transferase: Tsac_1566.
Undecaprenyl-diphospho-N-acetylmuramoyl-L-alanyl-D-glutamyl-meso-2,6-diaminopimeloyl-D-alanyl-D-alanine => Undecaprenyl-diphospho-N-acetylmuramoyl-(N-acetylglucosamine)-L-alanyl-D-glutamyl-meso-2,6-diaminopimeloyl-D-alanyl-D-alanine. Undecaprenyl-diphospho-N-acetylmuramoyl-L-alanyl-D-glutamyl-meso-2,6-diaminopimeloyl-D-alanyl-D-alanine + UDP-N-acetyl-alpha-D-glucosamine <=> Undecaprenyl-diphospho-N-acetylmuramoyl-(N-acetylglucosamine)-L-alanyl-D-glutamyl-meso-2,6-diaminopimeloyl-D-alanyl-D-alanine + UDP (R05032, EC 2.4.1.227). Catalysed by UDP-N-acetylglucosamine--N-acetylmuramyl-(pentapeptide) pyrophosphoryl-undecaprenol N-acetylglucosamine transferase: Tsac_1569.
UDP-N-acetyl-3-(1-carboxyvinyl)-D-glucosamine => UDP-N-acetylmuramate. UDP-N-acetylmuramate + NADP+ <=> UDP-N-acetyl-3-(1-carboxyvinyl)-D-glucosamine + NADPH + H+ (R03192, EC 1.3.1.98). Catalysed by UDP-N-acetylmuramate dehydrogenase: Tsac_1337.
D-Alanine <=> D-Alanyl-D-alanine. ATP + 2 D-Alanine <=> ADP + Orthophosphate + D-Alanyl-D-alanine (R01150, EC 6.3.2.4). Catalysed by D-alanine-D-alanine ligase: Tsac_0772.
trans,trans-Farnesyl diphosphate => di-trans,poly-cis-Undecaprenyl diphosphate. trans,trans-Farnesyl diphosphate + 8 Isopentenyl diphosphate <=> di-trans,poly-cis-Undecaprenyl diphosphate + 8 Diphosphate (R06447, EC 2.5.1.31). Catalysed by undecaprenyl diphosphate synthase: Tsac_1816, Tsac_1995.
di-trans,poly-cis-Undecaprenyl diphosphate => di-trans,poly-cis-Undecaprenyl phosphate. di-trans,poly-cis-Undecaprenyl diphosphate + H2O <=> di-trans,poly-cis-Undecaprenyl phosphate + Orthophosphate (R05627, EC 3.6.1.27). Catalysed by undecaprenyl-diphosphatase: Tsac_1604; undecaprenyl-diphosphatase: Tsac_0790, Tsac_0085.

Other genes on the map
Tsac_0126: penicillin-binding protein, 1A family [K05366; EC 2.4.99.28, 3.4.16.4]
Tsac_2391: penicillin-binding protein, 1A family [K05366; EC 2.4.99.28, 3.4.16.4]
Tsac_2119: penicillin-binding protein 2 [K05515; EC 3.4.16.4]
Tsac_1970: penicillin-binding protein transpeptidase [K05515; EC 3.4.16.4]
Tsac_1305: penicillin-binding protein transpeptidase [K08384]
Tsac_1563: stage V sporulation protein D [K08384]
Tsac_1247: penicillin-binding protein transpeptidase [K05364]
Tsac_1892: peptidase S11 D-alanyl-D-alanine carboxypeptidase 1 [K07258; EC 3.4.16.4]
Tsac_1907: peptidase S11 D-alanyl-D-alanine carboxypeptidase 1 [K07258; EC 3.4.16.4]
Tsac_2098: peptidase S11 D-alanyl-D-alanine carboxypeptidase 1 [K07258; EC 3.4.16.4]

This pathway is Peptidoglycan biosynthesis - Thermoanaerobacterium saccharolyticum.
KEGG pathway tsh00550
Class: Metabolism > Glycan biosynthesis and metabolism
